Riboflavin biosynthesis in Pontibacter fetidus

Class: Cofactor biosynthesis. Proteins placed by automatic annotation (unreviewed entries).

Sub-pathway: 2-hydroxy-3-oxobutyl phosphate from D-ribulose 5-phosphate
Step 1 of 1: 3,4-dihydroxy-2-butanone-4-phosphate synthase (EC 4.1.99.12); GTP cyclohydrolase II (EC 3.5.4.25). Genes: ribBA (GWO68_09880, A0A6B2GZD5)
  D-ribulose 5-phosphate = (2S)-2-hydroxy-3-oxobutyl phosphate + formate + H(+) [RHEA:18457]
  GTP + 4 H2O = 2,5-diamino-6-hydroxy-4-(5-phosphoribosylamino)-pyrimidine + formate + 2 phosphate + 3 H(+) [RHEA:23704]

Sub-pathway: 5-amino-6-(D-ribitylamino)uracil from GTP
Step 2 of 4: diaminohydroxyphosphoribosylaminopyrimidine deaminase (EC 3.5.4.26); 5-amino-6-(5-phosphoribosylamino)uracil reductase (EC 1.1.1.193). Genes: ribD (GWO68_15325, A0A6B2H4H6)
  2,5-diamino-6-hydroxy-4-(5-phosphoribosylamino)-pyrimidine + H2O + H(+) = 5-amino-6-(5-phospho-D-ribosylamino)uracil + NH4(+) [RHEA:21868]
  5-amino-6-(5-phospho-D-ribitylamino)uracil + NADP(+) = 5-amino-6-(5-phospho-D-ribosylamino)uracil + NADPH + H(+) [RHEA:17845]

Sub-pathway: riboflavin from 2-hydroxy-3-oxobutyl phosphate and 5-amino-6-(D-ribitylamino)uracil
Step 1 of 2: 6,7-dimethyl-8-ribityllumazine synthase (EC 2.5.1.78). Genes: ribH (GWO68_02755, A0A6B2H3E4)
  (2S)-2-hydroxy-3-oxobutyl phosphate + 5-amino-6-(D-ribitylamino)uracil = 6,7-dimethyl-8-(1-D-ribityl)lumazine + phosphate + 2 H2O + H(+) [RHEA:26152]
